Tricarboxylic acid cycle in Piscinibacter aquaticus

Class: Carbohydrate metabolism. Proteins placed by automatic annotation (unreviewed entries).

Sub-pathway: succinate from succinyl-CoA (ligase route)
Step 1 of 1: succinate--CoA ligase (ADP-forming) (EC 6.2.1.5); succinate--CoA ligase (GDP-forming) (EC 6.2.1.4). Genes: sucD (FSC37_14210, A0A5C6U117), sucD (FSC37_19705, A0A5C6U2A4), sucC (FSC37_19710, A0A5C6U2C1)
  succinate + ATP + CoA = succinyl-CoA + ADP + phosphate [RHEA:17661]
  GTP + succinate + CoA = succinyl-CoA + GDP + phosphate [RHEA:22120]

Not placed at a step:
Other members. Genes: sdhD (FSC37_13195, A0A5C6U3X6)
